Pathway: Chloroalkane and chloroalkene degradation - Rhizobium etli bv. mimosae Mim1
KEGG pathway rel00625
Organism: Rhizobium etli bv. mimosae Mim1 (Prokaryotes > Bacteria > Alphaproteobacteria > Rhizobium)
The steps and any description are KEGG's general ones. This genome's genes are matched to them by orthology.
Class: Metabolism > Xenobiotics biodegradation and metabolism

Reactions:
Formaldehyde => Formate. Formaldehyde + NAD+ + H2O <=> Formate + NADH + H+ (R00604, EC 1.2.1.46). Catalysed by glutathione-independent formaldehyde dehydrogenase: fdhA (REMIM1_PB00133).
Chloroacetaldehyde => Chloroacetic acid. Chloroacetaldehyde + NAD+ + H2O <=> Chloroacetic acid + NADH + H+ (R05286, EC 1.2.1.3). Catalysed by aldehyde dehydrogenase (NAD+): REMIM1_PE00458, REMIM1_PE00488, REMIM1_PF00575, REMIM1_PF00553.
Chloroacetic acid => Glycolate. Chloroacetic acid + H2O <=> Glycolate + Hydrochloric acid (R05287, EC 3.8.1.2, 3.8.1.3). Catalysed by 2-haloacid dehalogenase: REMIM1_CH01018, REMIM1_PE00401, REMIM1_PF00571, REMIM1_PC00075; haloacetate dehalogenase: REMIM1_PF00651.
trans-3-Chloro-2-propene-1-ol => trans-3-Chloroallyl aldehyde. trans-3-Chloro-2-propene-1-ol + NAD+ <=> trans-3-Chloroallyl aldehyde + NADH + H+ (R05233, EC 1.1.1.1). Catalysed by alcohol dehydrogenase: REMIM1_CH01196; S-(hydroxymethyl)glutathione dehydrogenase / alcohol dehydrogenase: adhI-1 (REMIM1_CH02236), adhI-2 (REMIM1_PF00506); alcohol dehydrogenase, propanol-preferring: adhA-1 (REMIM1_PB00116), adhA-2 (REMIM1_PB00117).
trans-3-Chloroallyl aldehyde => trans-3-Chloroacrylic acid. trans-3-Chloroallyl aldehyde + H2O <=> trans-3-Chloroacrylic acid + 2 H+ (R05237, EC 1.2.1.3). Catalysed by aldehyde dehydrogenase (NAD+): REMIM1_PE00458, REMIM1_PE00488, REMIM1_PF00575, REMIM1_PF00553.
cis-3-Chloro-2-propene-1-ol => cis-3-Chloroallyl aldehyde. cis-3-Chloro-2-propene-1-ol + NAD+ <=> cis-3-Chloroallyl aldehyde + NADH + H+ (R05234, EC 1.1.1.1). Catalysed by alcohol dehydrogenase: REMIM1_CH01196; S-(hydroxymethyl)glutathione dehydrogenase / alcohol dehydrogenase: adhI-1, adhI-2; alcohol dehydrogenase, propanol-preferring: adhA-1, adhA-2.
cis-3-Chloroallyl aldehyde => cis-3-Chloroacrylic acid. cis-3-Chloroallyl aldehyde + H2O <=> cis-3-Chloroacrylic acid + 2 H+ (R05238, EC 1.2.1.3). Catalysed by aldehyde dehydrogenase (NAD+): REMIM1_PE00458, REMIM1_PE00488, REMIM1_PF00575, REMIM1_PF00553.
Acetylene => Ethylene. Acetylene + Reduced ferredoxin + 2 H+ + ATP + H2O <=> Ethylene + Oxidized ferredoxin + ADP + Orthophosphate (R05496, EC 1.18.6.1). Catalysed by nitrogenase molybdenum-iron protein alpha chain: nifD (REMIM1_PE00302); nitrogenase iron protein NifH: nifH-1 (REMIM1_PE00303), nifH-2 (REMIM1_PE00380); nitrogenase molybdenum-iron protein beta chain: nifK (REMIM1_PE00301).
